Gluconeogenesis in Campylobacter devanensis

Class: Carbohydrate biosynthesis. Proteins placed by automatic annotation (unreviewed entries).

Member: glucose-6-phosphate isomerase (EC 5.3.1.9). Genes: pgi (CIGN_0612, A0A1X9SRM9)
  alpha-D-glucose 6-phosphate = beta-D-fructose 6-phosphate [RHEA:11816]
Member: triose-phosphate isomerase (EC 5.3.1.1). Genes: tpiA (CIGN_1492, A0A1X9STY2)
  D-glyceraldehyde 3-phosphate = dihydroxyacetone phosphate [RHEA:18585]
Member: phosphoenolpyruvate carboxykinase (ATP) (EC 4.1.1.49). Genes: pckA (CIGN_1114, A0A1X9SSY4)
  oxaloacetate + ATP = phosphoenolpyruvate + ADP + CO2 [RHEA:18617]
